Pathway: Bacterial secretion system - Actinosynnema pretiosum
KEGG pathway apre03070
Organism: Actinosynnema pretiosum (Prokaryotes > Bacteria > Actinomycetota > Actinosynnema)
The steps and any description are KEGG's general ones. This genome's genes are matched to them by orthology.
Class: Environmental Information Processing > Membrane transport

Gram-negative bacteria secrete a wide range of proteins whose functions include biogenesis of organelles, such as pilli and flagella, nutrient acquisition, virulence, and efflux of drugs and other toxins. Six distinct secretion systems have been shown to mediate protein export through the inner and outer membranes of Gram-negative bacteria. These pathways are highly conserved throughout the Gram-negative bacterial species. In Gram-positive bacteria, secreted proteins are commonly translocated across the single membrane by the Sec pathway or the two-arginine (Tat) pathway.

Genes
- secD (CNX65_08465): protein translocase subunit SecD [K03072]
- CNX65_05395: protein translocase subunit SecD [K12257]
- secF (CNX65_08470): protein translocase subunit SecF [K03074]
- CNX65_32595: preprotein translocase subunit SecE [K03073]
- CNX65_25855: preprotein translocase subunit SecG [K03075]
- CNX65_32355: preprotein translocase subunit SecY [K03076]
- yajC (CNX65_08460): preprotein translocase subunit YajC [K03210]
- CNX65_05450: hypothetical protein [K03217]
- CNX65_35070: membrane protein insertase YidC [K03217]
- CNX65_07920: accessory Sec system translocase SecA2 [K03070; EC 7.4.2.8]
- CNX65_31065: preprotein translocase subunit SecA [K03070; EC 7.4.2.8]
- CNX65_29190: signal recognition particle-docking protein FtsY [K03110]
- CNX65_29115: signal recognition particle protein [K03106; EC 3.6.5.4]
- CNX65_11465: twin-arginine translocase TatA/TatE family subunit [K03116]
- tatB (CNX65_03955): twin-arginine translocase subunit TatB [K03117]
- tatC (CNX65_11470): twin-arginine translocase subunit TatC [K03118]
